Organism: Candidatus Nanopelagicus abundans. Proteins placed by automatic annotation (unreviewed entries).

Sub-pathway: 1-deoxy-D-xylulose 5-phosphate from D-glyceraldehyde 3-phosphate and pyruvate
Step 1 of 1: 1-deoxy-D-xylulose-5-phosphate synthase (EC 2.2.1.7). Genes: dxs (B1sIIB91_02285, A0A249L480)
  D-glyceraldehyde 3-phosphate + pyruvate + H(+) = 1-deoxy-D-xylulose 5-phosphate + CO2 [RHEA:12605]

Pathway: 1-deoxy-D-xylulose 5-phosphate biosynthesis (metabolic intermediate biosynthesis) in Candidatus Nanopelagicus abundans.
